A KEGG organism pathway
Organism: Macrosteles quadrilineatus (aster leafhopper) (Eukaryotes > Animals > Insects > other Insecta)
The steps and any description are KEGG's general ones. This genome's genes are matched to them by orthology.

Reactions
Thiamin monophosphate => Thiamine. Thiamin monophosphate + H2O <=> Thiamine + Orthophosphate (R02135, EC 3.1.3.1, 3.1.3.2). Catalysed by alkaline phosphatase: 128982058, 128989672, 128990867, 128996225, 128997525, 128998374, 128998501, 128998518, 128998571, 128998651, 129000851, 129002210; low molecular weight phosphotyrosine protein phosphatase: 128993552.
Thiamine => Thiamin diphosphate. ATP + Thiamine <=> AMP + Thiamin diphosphate (R00619, EC 2.7.6.2). Catalysed by thiamine pyrophosphokinase: 129001623, 129001822.
Thiamin diphosphate => Thiamin monophosphate. Thiamin diphosphate + H2O <=> Thiamin monophosphate + Orthophosphate (R00615, EC 3.6.1.15). Catalysed by nucleoside-triphosphatase: 129004444.
Thiamin diphosphate => Thiamin triphosphate. Thiamin diphosphate + ADP <=> Thiamin triphosphate + AMP (R11319, EC 2.7.4.3). Catalysed by adenylate kinase: 128989521, Ak2 (128989865), 128990469, Ak1 (129000067), 129002501.
[Enzyme]-cysteine + L-Cysteine => [Enzyme]-S-sulfanylcysteine. [Enzyme]-cysteine + L-Cysteine <=> [Enzyme]-S-sulfanylcysteine + L-Alanine (R07460, EC 2.8.1.7). Catalysed by cysteine desulfurase: 129000049, 129001506.

This pathway is Thiamine metabolism - Macrosteles quadrilineatus (aster leafhopper).
KEGG pathway mqu00730
Class: Metabolism > Metabolism of cofactors and vitamins
